Iron-sulfur cluster biosynthesis in Flavipsychrobacter stenotrophus

Class: Cofactor biosynthesis. Proteins placed by automatic annotation (unreviewed entries).

Member: cysteine desulfurase (EC 2.8.1.7). Genes: iscS (CJD36_008095, A0A2S7SZP8)
  (sulfur carrier)-H + L-cysteine = (sulfur carrier)-SH + L-alanine [RHEA:43892]
